Fatty acid beta-oxidation in Bombus impatiens

Class: Lipid metabolism. Proteins placed by automatic annotation (unreviewed entries).

Member: carnitine O-palmitoyltransferase (EC 2.3.1.21). Genes: LOC100749508 (A0A6P3V5Y0)
  (R)-carnitine + hexadecanoyl-CoA = O-hexadecanoyl-(R)-carnitine + CoA [RHEA:12661]
Member: enoyl-CoA hydratase (EC 4.2.1.17); 3-hydroxyacyl-CoA dehydrogenase (EC 1.1.1.35); long-chain-3-hydroxyacyl-CoA dehydrogenase (EC 1.1.1.211). Genes: LOC100741897 (A0A6P6F7V1)
  a (3S)-3-hydroxyacyl-CoA = a (2E)-enoyl-CoA + H2O [RHEA:16105]
  a (3S)-3-hydroxyacyl-CoA + NAD(+) = a 3-oxoacyl-CoA + NADH + H(+) [RHEA:22432]
  a 4-saturated-(3S)-3-hydroxyacyl-CoA = a (3E)-enoyl-CoA + H2O [RHEA:20724]
  (3S)-hydroxyhexadecanoyl-CoA + NAD(+) = 3-oxohexadecanoyl-CoA + NADH + H(+) [RHEA:31159]
  (3S)-hydroxydecanoyl-CoA + NAD(+) = 3-oxodecanoyl-CoA + NADH + H(+) [RHEA:31187]
  (3S)-hydroxyhexadecanoyl-CoA = (2E)-hexadecenoyl-CoA + H2O [RHEA:31163]
  (3S)-hydroxyoctanoyl-CoA + NAD(+) = 3-oxooctanoyl-CoA + NADH + H(+) [RHEA:31195]
  (3S)-3-hydroxydodecanoyl-CoA + NAD(+) = 3-oxododecanoyl-CoA + NADH + H(+) [RHEA:31179]
  (3S)-3-hydroxydodecanoyl-CoA = (2E)-dodecenoyl-CoA + H2O [RHEA:31075]
  (3S)-hydroxyoctanoyl-CoA = (2E)-octenoyl-CoA + H2O [RHEA:31199]
  (3S)-hydroxytetradecanoyl-CoA + NAD(+) = 3-oxotetradecanoyl-CoA + NADH + H(+) [RHEA:31167]
  1'-[1,2-di-(9Z,12Z-octadecadienoyl)-sn-glycero-3-phospho]-3'-[1-(9Z,12Z-octadecadienoyl)-sn-glycero-3-phospho]-glycerol + hexadecanoyl-CoA = 1'-[1,2-di-(9Z,12Z-octadecadienoyl)-sn-glycero-3-phospho]-3'-[1-(9Z,12Z-octadecadienoyl)-2-hexadecanoyl-sn-glycero-3-phospho]-glycerol + CoA [RHEA:43680]
  1'-[1,2-di-(9Z,12Z-octadecadienoyl)-sn-glycero-3-phospho]-3'-[1-(9Z,12Z-octadecadienoyl)-sn-glycero-3-phospho]-glycerol + (9Z,12Z)-octadecadienoyl-CoA = 1',3'-bis-[1,2-di-(9Z,12Z-octadecadienoyl)-sn-glycero-3-phospho]-glycerol + CoA [RHEA:43672]
  1'-[1,2-di-(9Z,12Z-octadecadienoyl)-sn-glycero-3-phospho]-3'-[1-(9Z,12Z-octadecadienoyl)-sn-glycero-3-phospho]-glycerol + (9Z)-octadecenoyl-CoA = 1'-[1,2-di-(9Z,12Z-octadecadienoyl)-sn-glycero-3-phospho]-3'-[1-(9Z,12Z-octadecadienoyl)-2-(9Z-octadecenoyl)-sn-glycero-3-phospho]-glycerol + CoA [RHEA:43676]
  a long-chain (3S)-3-hydroxy fatty acyl-CoA + NAD(+) = a long-chain 3-oxo-fatty acyl-CoA + NADH + H(+) [RHEA:52656]
Member: enoyl-CoA hydratase (EC 4.2.1.17); 3-hydroxyacyl-CoA dehydrogenase (EC 1.1.1.35); long-chain-3-hydroxyacyl-CoA dehydrogenase (EC 1.1.1.211). Genes: LOC100741897 (A0A6P3DUF6)
  a (3S)-3-hydroxyacyl-CoA = a (2E)-enoyl-CoA + H2O [RHEA:16105]
  a (3S)-3-hydroxyacyl-CoA + NAD(+) = a 3-oxoacyl-CoA + NADH + H(+) [RHEA:22432]
  a 4-saturated-(3S)-3-hydroxyacyl-CoA = a (3E)-enoyl-CoA + H2O [RHEA:20724]
  (3S)-hydroxyhexadecanoyl-CoA + NAD(+) = 3-oxohexadecanoyl-CoA + NADH + H(+) [RHEA:31159]
  (3S)-hydroxydecanoyl-CoA + NAD(+) = 3-oxodecanoyl-CoA + NADH + H(+) [RHEA:31187]
  (3S)-hydroxyhexadecanoyl-CoA = (2E)-hexadecenoyl-CoA + H2O [RHEA:31163]
  (3S)-hydroxyoctanoyl-CoA + NAD(+) = 3-oxooctanoyl-CoA + NADH + H(+) [RHEA:31195]
  (3S)-hydroxyoctanoyl-CoA = (2E)-octenoyl-CoA + H2O [RHEA:31199]
  (3S)-3-hydroxydodecanoyl-CoA = (2E)-dodecenoyl-CoA + H2O [RHEA:31075]
  (3S)-hydroxytetradecanoyl-CoA + NAD(+) = 3-oxotetradecanoyl-CoA + NADH + H(+) [RHEA:31167]
  (3S)-3-hydroxydodecanoyl-CoA + NAD(+) = 3-oxododecanoyl-CoA + NADH + H(+) [RHEA:31179]
  1'-[1,2-di-(9Z,12Z-octadecadienoyl)-sn-glycero-3-phospho]-3'-[1-(9Z,12Z-octadecadienoyl)-sn-glycero-3-phospho]-glycerol + hexadecanoyl-CoA = 1'-[1,2-di-(9Z,12Z-octadecadienoyl)-sn-glycero-3-phospho]-3'-[1-(9Z,12Z-octadecadienoyl)-2-hexadecanoyl-sn-glycero-3-phospho]-glycerol + CoA [RHEA:43680]
  1'-[1,2-di-(9Z,12Z-octadecadienoyl)-sn-glycero-3-phospho]-3'-[1-(9Z,12Z-octadecadienoyl)-sn-glycero-3-phospho]-glycerol + (9Z)-octadecenoyl-CoA = 1'-[1,2-di-(9Z,12Z-octadecadienoyl)-sn-glycero-3-phospho]-3'-[1-(9Z,12Z-octadecadienoyl)-2-(9Z-octadecenoyl)-sn-glycero-3-phospho]-glycerol + CoA [RHEA:43676]
  a long-chain (3S)-3-hydroxy fatty acyl-CoA + NAD(+) = a long-chain 3-oxo-fatty acyl-CoA + NADH + H(+) [RHEA:52656]
  1'-[1,2-di-(9Z,12Z-octadecadienoyl)-sn-glycero-3-phospho]-3'-[1-(9Z,12Z-octadecadienoyl)-sn-glycero-3-phospho]-glycerol + (9Z,12Z)-octadecadienoyl-CoA = 1',3'-bis-[1,2-di-(9Z,12Z-octadecadienoyl)-sn-glycero-3-phospho]-glycerol + CoA [RHEA:43672]
Member. Genes: LOC100743223 (A0A6P3DSD3)
  (3E,5Z,8Z,11Z,14Z)-eicosapentaenoyl-CoA = (2E,4E,8Z,11Z,14Z)-eicosapentaenoyl-CoA [RHEA:45224]
  (3E,5Z)-octadienoyl-CoA = (2E,4E)-octadienoyl-CoA [RHEA:45244]
Other members. Genes: LOC100745646 (A0A6P3DQP2)
